# Glycerolipid metabolism - Pigmentiphaga aceris
KEGG pathway pacr00561
Organism: Pigmentiphaga aceris (Prokaryotes > Bacteria > Betaproteobacteria > Pigmentiphaga)
The steps and any description are KEGG's general ones. This genome's genes are matched to them by orthology.
Class: Metabolism > Lipid metabolism

Reactions:
  1-Acyl-sn-glycerol 3-phosphate => Phosphatidate. Phosphatidate + CoA <=> 1-Acyl-sn-glycerol 3-phosphate + Acyl-CoA (R02241, EC 2.3.1.51). Catalysed by 1-acyl-sn-glycerol-3-phosphate acyltransferase: FXN63_21460, FXN63_23245.
  Glycerol => sn-Glycerol 3-phosphate. ATP + Glycerol <=> ADP + sn-Glycerol 3-phosphate (R00847, EC 2.7.1.30). Catalysed by glycerol kinase: glpK (FXN63_02245).
  Acyl phosphate + sn-Glycerol 3-phosphate => 1-Acyl-sn-glycerol 3-phosphate. Acyl phosphate + sn-Glycerol 3-phosphate <=> 1-Acyl-sn-glycerol 3-phosphate + Orthophosphate (R12241, EC 2.3.1.275). Catalysed by acyl phosphate:glycerol-3-phosphate acyltransferase: plsY (FXN63_21015).
  1,2-Diacyl-sn-glycerol => Phosphatidate. ATP + 1,2-Diacyl-sn-glycerol <=> ADP + Phosphatidate (R02240, EC 2.7.1.107). Catalysed by diacylglycerol kinase (ATP): FXN63_24975, FXN63_04650.
  D-Glyceraldehyde <=> D-Glycerate. D-Glyceraldehyde + NAD+ + H2O <=> D-Glycerate + NADH + H+ (R01752, EC 1.2.1.3). Catalysed by aldehyde dehydrogenase (NAD+): FXN63_00340, FXN63_06810, FXN63_22030, FXN63_12650.
  D-Glycerate => 2-Phospho-D-glycerate. D-Glycerate + ATP <=> 2-Phospho-D-glycerate + ADP (R08572, EC 2.7.1.165). Catalysed by glycerate 2-kinase: FXN63_23420.
  Glycerol <=> D-Glyceraldehyde. Glycerol + NADP+ <=> D-Glyceraldehyde + NADPH + H+ (R01041, EC 1.1.1.2). Catalysed by alcohol dehydrogenase (NADP+): FXN63_10655, FXN63_07705.
  Acyl-[acyl-carrier protein] => Acyl phosphate. Acyl-[acyl-carrier protein] + Orthophosphate <=> Acyl phosphate + Acyl-carrier protein (R12240, EC 2.3.1.274). Catalysed by phosphate acyltransferase: plsX (FXN63_14740).
